Siroheme biosynthesis in Rhizobium rosettiformans

Class: Porphyrin-containing compound metabolism. Proteins placed by automatic annotation (unreviewed entries).

Sub-pathway: sirohydrochlorin from precorrin-2
Step 1 of 1: precorrin-2 dehydrogenase (EC 1.3.1.76). Genes: HNR26_002437 (A0A7W8HSA0)
  precorrin-2 + NAD(+) = sirohydrochlorin + NADH + 2 H(+) [RHEA:15613]

Not placed at a step:
Other members. Genes: HNR26_003181 (A0A7W8HTN8)
